Organism: [Clostridium] citroniae WAL-17108
Category: Metabolite Pathway / Metabolic
Propagated by homology from SMP0000794

Reactions among these elements:
1. L-aspartic 4-semialdehyde + Pyruvic acid => Hydrogen Ion + Water + (2S,4S)-4-hydroxy-2,3,4,5-tetrahydrodipicolinate; catalyst: 4-hydroxy-tetrahydrodipicolinate synthase
2. (2S,4S)-4-hydroxy-2,3,4,5-tetrahydrodipicolinate + Hydrogen Ion + NADPH => Water + NADP + (S)-2,3,4,5-tetrahydrodipicolinate; catalyst:  4-hydroxy-tetrahydrodipicolinate reductase, 4-hydroxy-tetrahydrodipicolinate reductase
3. L,L-diaminopimelate => meso-diaminopimelate; catalyst: diaminopimelate epimerase
4. meso-diaminopimelate + Hydrogen Ion => L-Lysine + Carbon dioxide; catalyst: diaminopimelate decarboxylase, Diaminopimelate decarboxylase

Proteins:
4-hydroxy-tetrahydrodipicolinate synthase; Aspartokinase; Uncharacterized protein; Diaminopimelate decarboxylase; Xanthine dehydrogenase; 4-hydroxy-tetrahydrodipicolinate reductase; Aminotransferase; Diaminopimelate epimerase; Glutamine transport ATP-binding protein glnQ

Genes in the diagram:
dapA, HMPREF9469_03347, HMPREF9469_00179, HMPREF9469_02722, HMPREF9469_00797, HMPREF9469_01860, HMPREF9469_02977, HMPREF9469_04951, dapB, HMPREF9469_03774, argD, HMPREF9469_01756, dapF, HMPREF9469_00051, HMPREF9469_00052, HMPREF9469_02261, HMPREF9469_02809

Compounds and other labels in the diagram:
(2S,4S)-4-hydroxy-2,3,4,5-tetrahydrodipicolinate; (S)-2,3,4,5-tetrahydrodipicolinate; Adenosine diphosphate; Adenosine triphosphate; Carbon dioxide; Citrate; Coenzyme A; Hydrogen Ion; L,L-diaminopimelate; L-aspartic 4-semialdehyde; L-Aspartic acid; L-Aspartyl-4-phosphate; L-Glutamic acid; L-Lysine; meso-diaminopimelate; N-Succinyl-2-amino-6-ketopimelate; N-Succinyl-L,L-2,6-diaminopimelate; NADP; NADPH; Oxoglutaric acid; Phosphate; Protein; Pyruvic acid; Succinic acid; Succinyl-CoA; Water

Summary:
Lysine is biosynthesized from L-aspartic acid. L-Aspartic acid can be incorporated into the cell through various methods: C4 dicarboxylate/orotate:H+ symporter, glutamate/aspartate:H+ symporter GltP, dicarboxylate transporter, C4 dicarboxylate/C4 monocarboxylate transporter DauA, and glutamate/aspartate ABC transporter. L-Aspartic acid is phosphorylated by an ATP-driven aspartate kinase resulting in ADP and L-aspartyl-4-phosphate. L-Aspartyl-4-phosphate is then dehydrogenated through an NADPH-driven aspartate semialdehyde dehydrogenase resulting in a release of phosphate, NADP, and L-aspartic 4-semialdehyde (involved in methionine biosynthesis). L-Aspartic 4-semialdehyde interacts with a pyruvic acid through a 4-hydroxy-tetrahydrodipicolinate synthase resulting in a release of hydrogen ion, water, and (2S,4S)-4-hydroxy-2,3,4,5-tetrahydrodipicolinate. The latter compound is then reduced by an NADPH-driven 4-hydroxy-tetrahydrodipicolinate reductase resulting in a release of water, NADP, and (S)-2,3,4,5-tetrahydrodipicolinate, This compound interacts with succinyl-CoA and water through a tetrahydrodipicolinate succinylase resulting in a release of coenzyme A and N-succinyl-2-amino-6-ketopimelate. This compound interacts with L-glutamic acid through an N-succinyldiaminopimelate aminotransferase resulting in oxoglutaric acid and N-succinyl-L,L-2,6-diaminopimelate. The latter compound is then desuccinylated by reacting with water through an N-succinyl-L-diaminopimelate desuccinylase resulting in a succinic acid and L,L-diaminopimelate. This compound is then isomerized through a diaminopimelate epimerase resulting in a meso-diaminopimelate (involved in peptidoglycan biosynthesis I). This compound is then decarboxylated by a diaminopimelate decarboxylase resulting in a release of carbon dioxide and L-lysine. L-Lysine is then incorporated into the lysine degradation pathway. Lysine also regulates its own biosynthesis by repressing dihydrodipicolinate synthase and also by repressing lysine-sensitive aspartokinase 3. Diaminopielate is a precursor for lysine as well as other cell wall components. Synthesis of lysine starts by converting L-aspartic acid (L-aspartate) to L-Aspartyl-4-phosphate by aspartate kinase. L-Aspartyl-4-phosphate transforms to form L-aspartic 4-semialdehyde (L-aspartate semialdehyde) by aspartate semialdehyde dehydrogenase with NADPH. L-aspartic 4-semialdehyde can start the metabolic pathway of synthesis of methionine as well as synthesis of threonine. Aspartate kinase can be regulated by its end product: L-Lysine.

Pathway: Lysine Biosynthesis (SMP0382109)